Toll and Imd signaling pathway - Rhinopithecus roxellana (golden snub-nosed monkey)
KEGG pathway rro04624
Organism: Rhinopithecus roxellana (golden snub-nosed monkey) (Eukaryotes > Animals > Mammals > Primates)
Projected from a reference pathway through KEGG orthologs, so not all of it need apply to this organism.
Class: Organismal Systems > Immune system

Insects, such as Drosophila, have evolved complex mechanisms to combat microbial infection. TOLL and IMD pathways are responsible for the immune response that functions through the production of antimicrobial peptides (AMPs). The TOLL pathway mainly detects fungi, Gram-positive bacteria and virulence factors (proteases et al.). Activation of the TOLL pathway results in degradation of Cactus and localization of Dorsal and Dif to the nucleus. On the other hand, the IMD pathway responses to Gram-negative bacteria and leads to the activation of Relish. Dorsal, Dif and Relish induce the transcriptional up-regulation of AMPs in the nucleus.

[Interactions and regulation (reference wiring, genes placed by orthology)]
- IRAK4 binds MYD88 and IRAK1.
- IRAK1 phosphorylates NFKBIA.
- NFKBIA binds REL.
- BTRC/FBXW11 activates NFKBIA by ubiquitination.
- DUOX2/DUOX1 activates Hydrogen peroxide.
- MAP3K4 activates MAP2K3 by phosphorylation.
- MAP2K3 activates MAPK12 group (MAPK12, MAPK11, MAPK14, MAPK13) by phosphorylation.
- MAPK12 group activates ATF2 by phosphorylation.
- UBE2D3 group (UBE2D3, UBE2D1, UBE2D4, UBE2D2, 104677399 [UBE2D]) binds UBE2V2 group (UBE2V2, 104655528 [UBE2V], 104657747 [UBE2V], 104658453 [UBE2V], 104668566 [UBE2V], 104678523 [UBE2V], 115892954 [UBE2V]) and BIRC3/BIRC2.
- UBE2V2 group binds UBE2N group (UBE2N, 104655598 [UBE2N], 104662867 [UBE2N], 104665503 [UBE2N], 104673998 [UBE2N], 104678031 [UBE2N], 104680738 [UBE2N], 115899269 [UBE2N]).
- BIRC3/BIRC2 binds UBE2N group.
- BIRC3/BIRC2 binds CASP8 (ubiquitination).
- CASP8 binds FADD.
- MAP3K7 activates MAP2K7 by phosphorylation.
- MAP3K7 binds TAB2/115899261 [MAP3K7IP2].
- MAP2K7 activates MAPK10/MAPK9/MAPK8 by phosphorylation.
- IKBKB activates NFKB1 by phosphorylation.
- FAF1 inhibits NFKB1.

[Genes]
- PGLYRP2 (104661017): peptidoglycan recognition protein [K01446]
- PGLYRP1 (104673421): peptidoglycan recognition protein [K01446]
- PGLYRP4 (104676353): peptidoglycan recognition protein [K01446]
- PGLYRP3 (104676354): peptidoglycan recognition protein [K01446]
- FADD (104677132): FAS-associated death domain protein [K02373]
- NFKB1 (104662315): nuclear factor NF-kappa-B p105 subunit isoform X1 [K02580]
- BTRC (104656496): F-box/WD repeat-containing protein 1A isoform X1 [K03362]
- FBXW11 (104670124): F-box/WD repeat-containing protein 11 isoform X2 [K03362]
- CASP8 (104671864): caspase-8 isoform X1 [K04398; EC 3.4.22.61]
- TAB2 (104676257): TGF-beta-activated kinase 1 and MAP3K7-binding protein 2 [K04404]
- 115899261: TAK1-binding protein 2 [K04404]
- MAP3K7 (104657888): mitogen-activated protein kinase kinase kinase 7 isoform X1 [K04427; EC 2.7.11.25]
- MAP3K4 (104669999): mitogen-activated protein kinase kinase kinase 4 isoform X3 [K04428; EC 2.7.11.25]
- MAP2K7 (104679497): dual specificity mitogen-activated protein kinase kinase 7 isoform X1 [K04431; EC 2.7.12.2]
- MAP2K3 (104678467): dual specificity mitogen-activated protein kinase kinase 3 isoform X3 [K04432; EC 2.7.12.2]
- MAPK10 (104668007): mitogen-activated protein kinase 10 isoform X1 [K04440; EC 2.7.11.24]
- MAPK9 (104676194): mitogen-activated protein kinase 9 isoform X1 [K04440; EC 2.7.11.24]
- MAPK8 (104678447): mitogen-activated protein kinase 8 isoform X1 [K04440; EC 2.7.11.24]
- MAPK12 (104660767): mitogen-activated protein kinase 12 isoform X1 [K04441; EC 2.7.11.24]
- MAPK11 (104660769): mitogen-activated protein kinase 11 [K04441; EC 2.7.11.24]
- MAPK14 (104682867): mitogen-activated protein kinase 14 isoform X1 [K04441; EC 2.7.11.24]
- MAPK13 (104682868): mitogen-activated protein kinase 13 isoform X1 [K04441; EC 2.7.11.24]
- JUN (104664278): transcription factor AP-1 [K04448]
- ATF2 (104672399): cyclic AMP-dependent transcription factor ATF-2 isoform X1 [K04450]
- MYD88 (104657448): myeloid differentiation primary response protein MyD88 isoform X1 [K04729]
- IRAK1 (104662981): interleukin-1 receptor-associated kinase 1 isoform X1 [K04730; EC 2.7.11.1]
- IRAK4 (104677388): interleukin-1 receptor-associated kinase 4 isoform X1 [K04733; EC 2.7.11.1]
- NFKBIA (104679802): NF-kappa-B inhibitor alpha [K04734]
- UBE2D3 (104662319): ubiquitin-conjugating enzyme E2 D3 [K06689; EC 2.3.2.23]
- UBE2D1 (104665619): ubiquitin-conjugating enzyme E2 D1 [K06689; EC 2.3.2.23]
- UBE2D4 (104671133): ubiquitin-conjugating enzyme E2 D4 isoform X1 [K06689; EC 2.3.2.23]
- 104677399: ubiquitin-conjugating enzyme E2 D2-like [K06689; EC 2.3.2.23]
- UBE2D2 (104681746): ubiquitin-conjugating enzyme E2 D2 isoform X1 [K06689; EC 2.3.2.23]
- IKBKB (104666046): inhibitor of nuclear factor kappa-B kinase subunit beta isoform X2 [K07209; EC 2.7.11.10]
- REL (104673457): proto-oncogene c-Rel isoform X1 [K09254]
- ANK2 (104682595): ankyrin-2 isoform X1 [K09255]
- 104655598: ubiquitin-conjugating enzyme E2 N-like [K10580; EC 2.3.2.23]
- 104662867: ubiquitin-conjugating enzyme E2 N-like [K10580; EC 2.3.2.23]
- 104665503: ubiquitin-conjugating enzyme E2 N-like [K10580; EC 2.3.2.23]
- 104673998: ubiquitin-conjugating enzyme E2 N-like [K10580; EC 2.3.2.23]
- 104678031: ubiquitin-conjugating enzyme E2 N-like [K10580; EC 2.3.2.23]
- UBE2N (104678598): ubiquitin-conjugating enzyme E2 N [K10580; EC 2.3.2.23]
- 104680738: ubiquitin-conjugating enzyme E2 N-like [K10580; EC 2.3.2.23]
- 115899269: ubiquitin-conjugating enzyme E2 N-like [K10580; EC 2.3.2.23]
- 104655528: ubiquitin-conjugating enzyme E2 variant 1 [K10704]
- UBE2V2 (104657637): ubiquitin-conjugating enzyme E2 variant 2 isoform X1 [K10704]
- 104657747: ubiquitin-conjugating enzyme E2 variant 2-like isoform X1 [K10704]
- 104658453: ubiquitin-conjugating enzyme E2 variant 1 [K10704]
- 104668566: ubiquitin-conjugating enzyme E2 variant 2 [K10704]
- 104678523: LOW QUALITY PROTEIN: ubiquitin-conjugating enzyme E2 variant 1 [K10704]
- 115892954: ubiquitin-conjugating enzyme E2 variant 1-like isoform X1 [K10704]
- DUOX2 (104653891): dual oxidase 2 [K13411; EC 1.6.3.1, 1.11.1.-]
- DUOX1 (104653893): dual oxidase 1 isoform X1 [K13411; EC 1.6.3.1, 1.11.1.-]
- BIRC3 (104674657): baculoviral IAP repeat-containing protein 3 [K16060]
- BIRC2 (104674658): baculoviral IAP repeat-containing protein 2 isoform X2 [K16060]
- FAF1 (104657212): FAS-associated factor 1 [K20703]
